MapMan bin: Cytoskeleton organisation > actin and tubulin folding > Prefoldin co-chaperone complex > component PFD6
Species: Pisum sativum
Database: MapMan bin assignment (PLAZA 5.0)
Identifier: 20.3.2.6
Parent bin: Cytoskeleton organisation > actin and tubulin folding > Prefoldin co-chaperone complex

Genes assigned to this bin (1):
- Psat2g084800
